# YJU2B
Organism: Homo sapiens

Predicted complexes listed under this subunit:
YJU2B, KDM8 [hu.MAP]
YJU2B, ZNF12 [hu.MAP3]
ZZEF1, YJU2B, HECTD3 [hu.MAP2]
ZZEF1, YJU2B, HECTD3, KDM8 [hu.MAP2]